Carbohydrate-active enzymes of one genome, by CAZy family (locus or protein name [GenBank protein]).
Glycoside Hydrolases (GH) in 33 proteins; GlycosylTransferases (GT) in 43 proteins; Polysaccharide Lyases (PL) in 1 proteins; Carbohydrate Esterases (CE) in 3 proteins; Carbohydrate-Binding Modules (CBM) in 5 proteins

GH1 (1): Rsph17029_1520 [ABN76630.1]
GH3 (1): Rsph17029_1586 [ABN76696.1]
GH8 (1): Rsph17029_1976 [ABN77080.1]
GH13 (5): Rsph17029_0039 [ABN75159.1]; Rsph17029_1109 [ABN76219.1]; Rsph17029_1110 [ABN76220.1]; Rsph17029_1115 [ABN76225.1]; Rsph17029_2596 [ABN77698.1]
GH16 (3): Rsph17029_1209 [ABN76319.1]; Rsph17029_2165 [ABN77268.1]; Rsph17029_2493 [ABN77595.1]
GH23 (5): Rsph17029_0440 [ABN75556.1]; Rsph17029_0561 [ABN75677.1]; Rsph17029_2303 [ABN77405.1]; Rsph17029_2541 [ABN77643.1]; Rsph17029_0697 [ABN75810.1]
GH24 (1): Rsph17029_0625 [ABN75738.1]
GH25 (1): Rsph17029_3248 [ABN78344.1]
GH26 (1): Rsph17029_1791 [ABN76898.1]
GH77 (1): Rsph17029_1114 [ABN76224.1]
GH102 (1): Rsph17029_2901 [ABN78003.1]
GH103 (3): Rsph17029_0836 [ABN75947.1]; Rsph17029_2786 [ABN77888.1]; Rsph17029_3967 [ABN79045.1]
GH108 (1): Rsph17029_1590 [ABN76700.1]
GHnc (3): Rsph17029_0147 [ABN75267.1]; Rsph17029_1708 [ABN76818.1]; Rsph17029_2978 [ABN78080.1]
GT2 (11): Rsph17029_0190 [ABN75309.1]; Rsph17029_0522 [ABN75638.1]; Rsph17029_0824 [ABN75935.1]; Rsph17029_1210 [ABN76320.1]; Rsph17029_1211 [ABN76321.1]; Rsph17029_1221 [ABN76331.1]; Rsph17029_1222 [ABN76332.1]; Rsph17029_1764 [ABN76874.1]; Rsph17029_1792 [ABN76899.1]; Rsph17029_1978 [ABN77082.1]; Rsph17029_4080 [ABN79158.1]
GT4 (12): Rsph17029_0042 [ABN75162.1]; Rsph17029_2170 [ABN77273.1]; Rsph17029_2355 [ABN77457.1]; Rsph17029_2745 [ABN77847.1]; Rsph17029_2778 [ABN77880.1]; Rsph17029_2780 [ABN77882.1]; Rsph17029_2994 [ABN78095.1]; Rsph17029_3455 [ABN78548.1]; Rsph17029_3664 [ABN78754.1]; Rsph17029_3693 [ABN78783.1]; Rsph17029_3694 [ABN78784.1]; Rsph17029_3700 [ABN78790.1]
GT5 (1): Rsph17029_1531 [ABN76641.1]
GT8 (3): Rsph17029_0167 [ABN75286.1]; Rsph17029_1226 [ABN76336.1]; Rsph17029_3683 [ABN78773.1]
GT19 (1): Rsph17029_1374 [ABN76484.1]
GT20 (1): Rsph17029_2608 [ABN77710.1]
GT21 (1): Rsph17029_0826 [ABN75937.1]
GT26 (1): Rsph17029_3698 [ABN78788.1]
GT28 (1): Rsph17029_0783 [ABN75894.1]
GT30 (2): Rsph17029_0112 [ABN75232.1]; Rsph17029_1057 [ABN76168.1]
GT35 (1): Rsph17029_1533 [ABN76643.1]
GT41 (1): Rsph17029_4069 [ABN79147.1]
GT51 (4): Rsph17029_0023 [ABN75143.1]; Rsph17029_1624 [ABN76734.1]; Rsph17029_2548 [ABN77650.1]; Rsph17029_2806 [ABN77908.1]
GTnc (3): Rsph17029_1406 [ABN76516.1]; Rsph17029_2169 [ABN77272.1]; Rsph17029_3140 [ABN78240.1]
PLnc (1): Rsph17029_3686 [ABN78776.1]
CE4 (1): Rsph17029_0206 [ABN75325.1]
CE9 (1): Rsph17029_2957 [ABN78059.1]
CE11 (1): Rsph17029_0791 [ABN75902.1]
CBM48+GH13 (5): Rsph17029_0902 [ABN76013.1]; Rsph17029_1111 [ABN76221.1]; Rsph17029_1112 [ABN76222.1]; Rsph17029_1113 [ABN76223.1]; Rsph17029_1530 [ABN76640.1]

This is Cereibacter sphaeroides ATCC 17029.